L-citrulline degradation

Organism: Citrullus lanatus subsp. vulgaris cv. Charleston Gray
Source: WatermelonCyc enzyme list, placed on PMN pathways by enzyme name (computationally predicted pathway/genome database)

Identifier: CITRULLINE-DEG-PWY
Pathway class: Other Amino Acid Degradation
Evidence in the reference record: computational

Summary (from the reference record of this pathway):
General background: The citrulline degradation pathway is widely distributed among prokaryotic organisms but occurs also in eukaryotic organisms, often associated with the degradation of arginine into citrulline (e.g. arginine degradation VI (arginase 2 pathway)). About the pathway: The enzymes of this pathway, as well as arginine deiminase, have also been found in Arabidopsis thaliana, and it was shown that Arabidopsis chloroplasts can metabolize arginine and citrulline all the way to CO2. However, since Arabidopsis rarely encounters exogenous citrulline, it is thought that in this organism the pathway may serve as a means for extracting nitrogen from endogenous sources [PMID 8278506]. Organisms that employ this pathway use the enzyme ornithine carbamoyltransferase to convert L-citrulline to L-ornithine and carbamoyl-phosphate. The latter is then broken into ammonia and CO2 in an ATP-forming reaction, catalyzed by the enzyme carbamate kinase. The ornithine carbamoyltransferase (OTC) has been identified from a T-DNA-tagged mutant of Arabidopsis and has been shown to be encoded by a gene that overlaps with another, unrelated gene (AUL1), one of the rare cases of gene convergence observed in Arabidopsis [PMID 10561504]. Ornithine carbamoyltransferase has also been cloned from other plant sources such as Pisum sativum [PMID 8914525] and Canavalia lineata [PMID 10987149] [PMID 11575720].

Steps:
1. H+ + L-citrulline + phosphate <=> L-ornithine + carbamoyl phosphate (EC 2.1.3.3; ORNCARBAMTRANSFER-RXN)
   enzyme: ornithine carbamoyltransferase, encoded by CLCG05G018820
2. carbamoyl phosphate + ADP <=> carbamate + ATP (EC 2.7.2; RXN-14196)
   enzyme: carbamate kinase, encoded by CLCG11G013120, CLCG09G021680
3. carbamate + 2 H+ => CO2 + ammonium (EC 4.2.1.104; RXN0-5222; spontaneous)

Genes (3): CLCG05G018820, CLCG11G013120, CLCG09G021680
